A KEGG organism pathway
Organism: Alkalimarinus sediminis (Prokaryotes > Bacteria > other Gammaproteobacteria > Alkalimarinus)
Genes are placed on KEGG's reference pathway by orthology. The organism may not use every step.

Reactions
* 3-Oxopropanoate => Acetyl-CoA. 3-Oxopropanoate + CoA + NAD+ <=> Acetyl-CoA + CO2 + NADH + H+ (R00705, EC 1.2.1.18, 1.2.1.27). Catalysed by malonate-semialdehyde dehydrogenase (acetylating) / methylmalonate-semialdehyde dehydrogenase: NNL22_15880.
* 3-Oxopropanoate => Acetyl-CoA. 3-Oxopropanoate + CoA + NADP+ <=> Acetyl-CoA + CO2 + NADPH + H+ (R00706, EC 1.2.1.18). Catalysed by malonate-semialdehyde dehydrogenase (acetylating) / methylmalonate-semialdehyde dehydrogenase: NNL22_15880.
* Glycerone phosphate => D-Glyceraldehyde 3-phosphate. D-Glyceraldehyde 3-phosphate <=> Glycerone phosphate (R01015, EC 5.3.1.1). Catalysed by triosephosphate isomerase (TIM): tpiA (NNL22_14440).

Name of this pathway: Inositol phosphate metabolism - Alkalimarinus sediminis
KEGG pathway asem00562
Class: Metabolism > Carbohydrate metabolism
